Pathway: Efferocytosis - Vibrio iocasae
KEGG pathway vic04148
Organism: Vibrio iocasae (Prokaryotes > Bacteria > other Gammaproteobacteria > Vibrio)
Genes are placed on KEGG's reference pathway by orthology. The organism may not use every step.
Only part of this genome's gene assignments is listed here.
Class: Cellular Processes > Transport and catabolism

Genes
petA (SNR28_23960): ubiquinol-cytochrome c reductase iron-sulfur subunit [K00411; EC 7.1.1.8]
SNR28_18295: type III PLP-dependent enzyme [K01581; EC 4.1.1.17]
